Thiamine diphosphate biosynthesis in Pseudarcicella hirudinis

Class: Cofactor biosynthesis. Proteins placed by automatic annotation (unreviewed entries).

Sub-pathway: thiamine phosphate from 4-amino-2-methyl-5-diphosphomethylpyrimidine and 4-methyl-5-(2-phosphoethyl)-thiazole
Step 1 of 1: thiamine phosphate synthase (EC 2.5.1.3). Genes: thiE (SAMN04515674_101227, A0A1I5MBM4)
  4-methyl-5-(2-phosphooxyethyl)-thiazole + 4-amino-2-methyl-5-(diphosphooxymethyl)pyrimidine + H(+) = thiamine phosphate + diphosphate [RHEA:22328]
  2-(2-carboxy-4-methylthiazol-5-yl)ethyl phosphate + 4-amino-2-methyl-5-(diphosphooxymethyl)pyrimidine + 2 H(+) = thiamine phosphate + CO2 + diphosphate [RHEA:47848]
  2-[(2R,5Z)-2-carboxy-4-methylthiazol-5(2H)-ylidene]ethyl phosphate + 4-amino-2-methyl-5-(diphosphooxymethyl)pyrimidine + 2 H(+) = thiamine phosphate + CO2 + diphosphate [RHEA:47844]

Sub-pathway: thiamine diphosphate from thiamine phosphate
Step 1 of 1: thiamine-phosphate kinase (EC 2.7.4.16). Genes: thiL (SAMN04515674_11284, A0A1I5WP13)
  thiamine phosphate + ATP = thiamine diphosphate + ADP [RHEA:15913]

Not placed at a step:
Member: phosphomethylpyrimidine synthase (EC 4.1.99.17). Genes: thiC (SAMN04515674_101224, A0A1I5MCZ8)
  5-amino-1-(5-phospho-beta-D-ribosyl)imidazole + S-adenosyl-L-methionine = 4-amino-2-methyl-5-(phosphooxymethyl)pyrimidine + CO + 5'-deoxyadenosine + formate + L-methionine + 3 H(+) [RHEA:24840]
Member: thiazole synthase (EC 2.8.1.10). Genes: thiG (SAMN04515674_101228, A0A1I5MBQ8)
  [ThiS sulfur-carrier protein]-C-terminal-Gly-aminoethanethioate + 2-iminoacetate + 1-deoxy-D-xylulose 5-phosphate = [ThiS sulfur-carrier protein]-C-terminal Gly-Gly + 2-[(2R,5Z)-2-carboxy-4-methylthiazol-5(2H)-ylidene]ethyl phosphate + 2 H2O + H(+) [RHEA:26297]
